# Glyoxylate and dicarboxylate metabolism - Homoserinimonas hongtaonis
KEGG pathway salc00630
Organism: Homoserinimonas hongtaonis (Prokaryotes > Bacteria > Actinomycetota > Homoserinimonas)
The steps and any description are KEGG's general ones. This genome's genes are matched to them by orthology.
Class: Metabolism > Carbohydrate metabolism

## Glyoxylate cycle (module M00012, partly present)
1) Acetyl-CoA + Oxaloacetate <=> Citrate. Citrate + CoA <=> Acetyl-CoA + H2O + Oxaloacetate (R00351, EC 2.3.3.1). Catalysed by citrate synthase: C2138_09405.
2) Citrate <=> cis-Aconitate. Citrate <=> cis-Aconitate + H2O (R01325, EC 4.2.1.3). Catalysed by aconitate hydratase: acnA (C2138_07015).
3) cis-Aconitate <=> Isocitrate. Isocitrate <=> cis-Aconitate + H2O (R01900, EC 4.2.1.3). Catalysed by aconitate hydratase: acnA.
4) Isocitrate => Glyoxylate. Isocitrate <=> Succinate + Glyoxylate (R00479, EC 4.1.3.1). Catalysed by isocitrate/methylisocitrate lyase: C2138_03480.
5) Acetyl-CoA + Glyoxylate <=> (S)-Malate. (S)-Malate + CoA <=> Acetyl-CoA + H2O + Glyoxylate (R00472, EC 2.3.3.9). Catalysed by malate synthase: C2138_03485.
6) (S)-Malate <=> Oxaloacetate. Reaction R00342. No gene is listed for this step.

## Further reactions
Acetyl-CoA => Acetoacetyl-CoA. 2 Acetyl-CoA <=> CoA + Acetoacetyl-CoA (R00238, EC 2.3.1.9). Catalysed by acetyl-CoA C-acetyltransferase: C2138_01180, C2138_04200, C2138_12815.
Propanoyl-CoA => (S)-Methylmalonyl-CoA. ATP + Propanoyl-CoA + HCO3- <=> ADP + Orthophosphate + (S)-Methylmalonyl-CoA (R01859, EC 6.4.1.3). Catalysed by acetyl-CoA/propionyl-CoA/long-chain acyl-CoA carboxylase, biotin carboxylase, biotin carboxyl carrier protein: C2138_02635; propionyl-CoA/long-chain acyl-CoA carboxylase carboxyl transferase subunit: C2138_02670.
2-Phosphoglycolate => Glycolate. 2-Phosphoglycolate + H2O <=> Glycolate + Orthophosphate (R01334, EC 3.1.3.18). Catalysed by phosphoglycolate phosphatase: C2138_00170.
Glycolate + Oxygen <=> Glyoxylate + Hydrogen peroxide (R00475, EC 1.1.3.15). Catalysed by glycolate dehydrogenase FAD-linked subunit: C2138_02190.
Hydrogen peroxide => Oxygen. 2 Hydrogen peroxide <=> Oxygen + 2 H2O (R00009, EC 1.11.1.6). Catalysed by catalase: C2138_12125.
Glycine => L-Serine. 5,10-Methylenetetrahydrofolate + Glycine + H2O <=> Tetrahydrofolate + L-Serine (R00945, EC 2.1.2.1). Catalysed by glycine hydroxymethyltransferase: C2138_01405.
Glycine => Ammonia. Glycine + Tetrahydrofolate + NAD+ <=> 5,10-Methylenetetrahydrofolate + Ammonia + CO2 + NADH + H+ (R01221, EC 1.4.1.27). Catalysed by glycine cleavage system P protein (glycine dehydrogenase): gcvP (C2138_09470); dihydrolipoyl dehydrogenase: lpdA (C2138_07110); glycine cleavage system T protein (aminomethyltransferase): gcvT (C2138_09480); glycine cleavage system H protein: gcvH (C2138_09475).
2-Oxoglutarate + Glyoxylate => 2-Hydroxy-3-oxoadipate. 2-Hydroxy-3-oxoadipate + CO2 <=> 2-Oxoglutarate + Glyoxylate (R00474, EC 2.2.1.5). Catalysed by multifunctional 2-oxoglutarate metabolism enzyme: kgd (C2138_03750).
Glycolate => Glyoxylate. Glycolate + Acceptor <=> Glyoxylate + Reduced acceptor (R00476, EC 1.1.99.14). Catalysed by glycolate dehydrogenase FAD-linked subunit: C2138_02190.
L-Glutamate => L-Glutamine. ATP + L-Glutamate + Ammonia <=> ADP + Orthophosphate + L-Glutamine (R00253, EC 6.3.1.2). Catalysed by glutamine synthetase: C2138_02795, glnA (C2138_07135), glnA (C2138_07145), C2138_07410.
Hydroxypyruvate <=> 2-Hydroxy-3-oxopropanoate (R01394, EC 5.3.1.22). Catalysed by hydroxypyruvate isomerase: C2138_08185.
Acetate => Acetyl-CoA. ATP + Acetate + CoA <=> AMP + Diphosphate + Acetyl-CoA (R00235, EC 6.2.1.1). Catalysed by acetyl-CoA synthetase: acs (C2138_02195), acs (C2138_12585).
N-Formylderivatives => Formate. 10-Formyltetrahydrofolate + H2O <=> Formate + Tetrahydrofolate (R00944, EC 3.5.1.10). Catalysed by formyltetrahydrofolate deformylase: purU (C2138_01390).
N-Formylderivatives => Formate. L-Formylkynurenine + H2O <=> Formate + L-Kynurenine (R01959, EC 3.5.1.9). Catalysed by arylformamidase: C2138_02815.

## Modules complete in this genome
Glycine cleavage system (M00621)
